Glycolysis in Cryptosporangium arvum DSM 44712

Class: Carbohydrate degradation. Proteins placed by automatic annotation (unreviewed entries).

Sub-pathway: D-glyceraldehyde 3-phosphate and glycerone phosphate from D-glucose
Step 2 of 4: glucose-6-phosphate isomerase (EC 5.3.1.9). Genes: pgi (CryarDRAFT_2906, A0A011AIG8)
  alpha-D-glucose 6-phosphate = beta-D-fructose 6-phosphate [RHEA:11816]

Sub-pathway: D-glyceraldehyde 3-phosphate from glycerone phosphate
Step 1 of 1: triose-phosphate isomerase (EC 5.3.1.1). Genes: tpiA (CryarDRAFT_2008, A0A010Z0D4)
  D-glyceraldehyde 3-phosphate = dihydroxyacetone phosphate [RHEA:18585]

Sub-pathway: pyruvate from D-glyceraldehyde 3-phosphate
Step 2 of 5: phosphoglycerate kinase (EC 2.7.2.3). Genes: pgk (CryarDRAFT_2007, A0A010ZUN3)
  (2R)-3-phosphoglycerate + ATP = (2R)-3-phospho-glyceroyl phosphate + ADP [RHEA:14801]
Step 4 of 5: phosphopyruvate hydratase (EC 4.2.1.11). Genes: eno (CryarDRAFT_1013, A0A010ZMQ2)
  (2R)-2-phosphoglycerate = phosphoenolpyruvate + H2O [RHEA:10164]
